# Multi-process regulation > calcium-dependent signalling

Organism: Arabidopsis thaliana
Source: MapMan bin assignment (MapMan store resource 532)

Multi-process regulation > calcium-dependent signalling > calcium sensor (CaM) (7):
CAM2, CAM4, CAM7, CAM1, CAM5, CAM6, CAM3

Multi-process regulation > calcium-dependent signalling > calcium sensor (CML) (74):
AGD11, AT1G05990, AT1G12310, AT1G18210, AT1G18530, AT1G21550, AT1G24620, AT1G32250, AT1G62820, AT1G73630, AT1G76640, AT2G27480, AT2G36180, AT2G41090, AT2G41410, AT3G01830, AT3G03000, AT3G03400, AT3G03410, AT3G03430, AT3G10190, AT3G10300, AT3G24110, AT3G25600, AT3G29000,
AT3G59440, AT4G03290, AT4G26470, AT5G04170, AT5G17470, AT5G39670, CAM1, CAM2, CAM3, CAM4, CAM5, CAM6, CAM7, CAM8, CAM9, CDPK1, CDPK2, CEN2, CML11, CML23, CML30, CML37, CML38, CML41, CML42,
CML43, CPK1, CPK13, CPK14, CPK15, CPK17, CPK2, CPK21, CPK24, CPK26, CPK27, CPK29, CPK30, CPK31, CPK32, CPK34, CPK4, CPK6, CPK9, MSS3, PC1, TCH2, TCH3, UNE14

Multi-process regulation > calcium-dependent signalling > SnRK2-interacting calcium sensor activities (4):
AT5G28830, AT1G54530, AT4G38810, AT2G44310

Multi-process regulation > calcium-dependent signalling > calcium sensor and kinase (CPK) (34):
CDPK1, CDPK19, CDPK2, CDPK6, CDPK9, CPK1, CPK13, CPK14, CPK15, CPK16, CPK17, CPK18, CPK19, CPK2, CPK20, CPK21, CPK22, CPK23, CPK24, CPK25, CPK26, CPK27, CPK28, CPK29, CPK30,
CPK31, CPK32, CPK33, CPK34, CPK4, CPK5, CPK6, CPK7, CPK9

Multi-process regulation > calcium-dependent signalling > CBL-CIPK calcium sensor and kinase complex (37):
- AT5G21222 (protein kinase family protein)
- CBL1 (calcineurin B-like protein 1)
- CBL10 (calcineurin B-like protein 10)
- CBL2 (calcineurin B-like protein 2)
- CBL3 (calcineurin B-like 3)
- CBL5 (calcineurin B-like protein 5)
- CBL6 (calcineurin B-like protein 6)
- CBL7 (calcineurin B-like protein 7)
- CBL8 (calcineurin B-like protein 8)
- CBL9 (calcineurin B-like protein 9)
- CIPK1 (CBL-interacting protein kinase 1)
- CIPK12 (CBL-interacting protein kinase 12)
- CIPK13 (CBL-interacting protein kinase 13)
- CIPK15 (CBL-interacting protein kinase 15)
- CIPK16 (CBL-interacting protein kinase 16)
- CIPK17 (CBL-interacting protein kinase 17)
- CIPK18 (CBL-interacting protein kinase 18)
- CIPK19 (CBL-interacting protein kinase 19)
- CIPK2 (CBL-interacting protein kinase 2)
- CIPK20 (CBL-interacting protein kinase 20)
- CIPK21 (CBL-interacting protein kinase 21)
- CIPK22 (CBL-interacting Serine/Threonine-kinase)
- CIPK23 (CBL-interacting protein kinase 23)
- CIPK25 (CBL-interacting protein kinase 25)
- CIPK26 (Ca2+regulated serine-threonine protein kinase family protein)
- CIPK3 (CBL-interacting protein kinase 3)
- CIPK4 (CBL-interacting protein kinase 4)
- CIPK5 (CBL-interacting protein kinase 5)
- CIPK7 (CBL-interacting protein kinase 7)
- CIPK8 (CBL-interacting protein kinase 8)
- CIPK9 (CBL-interacting protein kinase 9)
- SIP1
- SIP3 (SOS3-interacting protein 3)
- SIP4 (SOS3-interacting protein 4)
- SOS2 (Protein kinase superfamily protein)
- SOS3 (Calcium-binding EF-hand family protein)
- SR1

Multi-process regulation > calcium-dependent signalling > calmodulin lysine N-methyltransferase (CaMKMT) (1):
AT4G35987

Identifier: 27.8
Parent bin: Multi-process regulation
Child terms with annotated genes: Multi-process regulation > calcium-dependent signalling > calcium sensor (CaM) (7); Multi-process regulation > calcium-dependent signalling > calcium sensor (CML) (74); Multi-process regulation > calcium-dependent signalling > SnRK2-interacting calcium sensor activities (4); Multi-process regulation > calcium-dependent signalling > calcium sensor and kinase (CPK) (34); Multi-process regulation > calcium-dependent signalling > CBL-CIPK calcium sensor and kinase complex (37); Multi-process regulation > calcium-dependent signalling > calmodulin lysine N-methyltransferase (CaMKMT) (1)
